# Clade-specific metabolism > Brassicaceae > glucosinolate biosynthesis > methylthioalkylmalate synthase

Organism: Cardamine hirsuta
Source: MapMan bin assignment (PLAZA 5.0)

Genes assigned to this bin (1):
- CARHR190520

Identifier: 30.1.1.2
Parent bin: Clade-specific metabolism > Brassicaceae > glucosinolate biosynthesis
